L-phenylalanine biosynthesis in Pseudomonas aeruginosa UCBPP-PA14

Class: Amino-acid biosynthesis. Proteins placed by automatic annotation (unreviewed entries).

Sub-pathway: phenylpyruvate from prephenate
Step 1 of 1: prephenate dehydratase (EC 4.2.1.51); chorismate mutase (EC 5.4.99.5). Genes: pheA (PA14_23280, A0A0H2ZDL6)
  prephenate + H(+) = 3-phenylpyruvate + CO2 + H2O [RHEA:21648]
  chorismate = prephenate [RHEA:13897]
